A KEGG organism pathway
Organism: Streptomyces auratus (Prokaryotes > Bacteria > Actinomycetota > Streptomyces)
Projected from a reference pathway through KEGG orthologs, so not all of it need apply to this organism.

[Genes]
* rpoB (SU9_014860): DNA-directed RNA polymerase subunit beta [K03043; EC 2.7.7.6]
* SU9_014855: DNA-directed RNA polymerase subunit beta' [K03046; EC 2.7.7.6]
* SU9_014680: DNA-directed RNA polymerase subunit alpha [K03040; EC 2.7.7.6]
* SU9_005100: DNA-directed RNA polymerase subunit omega [K03060; EC 2.7.7.6]

This pathway is RNA polymerase - Streptomyces auratus.
KEGG pathway sauh03020
Class: Genetic Information Processing > Transcription
